L-valine biosynthesis in Shinella kummerowiae

Class: Amino-acid biosynthesis. Proteins placed by automatic annotation (unreviewed entries).

Sub-pathway: L-valine from pyruvate
Step 1 of 4: acetolactate synthase (EC 2.2.1.6). Genes: ilvN (GR138_01440, A0A6N8S595), GR138_01445 (A0A6N8SA29)
  2 pyruvate + H(+) = (2S)-2-acetolactate + CO2 [RHEA:25249]
Step 2 of 4: ketol-acid reductoisomerase (NADP(+)) (EC 1.1.1.86); ketol-acid reductoisomerase [NAD(P)(+)] (EC 1.1.1.383). Genes: ilvC (GR138_01345, A0A6N8SA08)
  (2R)-2,3-dihydroxy-3-methylbutanoate + NADP(+) = (2S)-2-acetolactate + NADPH + H(+) [RHEA:22068]
  (2R,3R)-2,3-dihydroxy-3-methylpentanoate + NADP(+) = (S)-2-ethyl-2-hydroxy-3-oxobutanoate + NADPH + H(+) [RHEA:13493]
Step 3 of 4: dihydroxy-acid dehydratase (EC 4.2.1.9). Genes: ilvD (GR138_19820, A0A6N8SFU6)
  (2R)-2,3-dihydroxy-3-methylbutanoate = 3-methyl-2-oxobutanoate + H2O [RHEA:24809]
  (2R,3R)-2,3-dihydroxy-3-methylpentanoate = (S)-3-methyl-2-oxopentanoate + H2O [RHEA:27694]
Step 4 of 4: branched-chain-amino-acid transaminase (EC 2.6.1.42). Genes: ilvE (GR138_03425, A0A6N8S581)
  L-valine + 2-oxoglutarate = 3-methyl-2-oxobutanoate + L-glutamate [RHEA:24813]
  L-leucine + 2-oxoglutarate = 4-methyl-2-oxopentanoate + L-glutamate [RHEA:18321]
  L-isoleucine + 2-oxoglutarate = (S)-3-methyl-2-oxopentanoate + L-glutamate [RHEA:24801]
